MapMan bin: Redox homeostasis > thiol-based redox regulation > peroxiredoxin activities > 1-Cys peroxiredoxin (1-CysPrx)
Species: Malus domestica
Database: MapMan bin assignment (PLAZA 5.0)
Identifier: 10.4.2.3
Parent bin: Redox homeostasis > thiol-based redox regulation > peroxiredoxin activities

Genes assigned to this bin (1):
- MD13G1144500
